Glyoxylate cycle in Planobispora rosea

Class: Carbohydrate metabolism. Proteins placed by automatic annotation (unreviewed entries).

Sub-pathway: (S)-malate from isocitrate
Step 2 of 2: malate synthase (EC 2.3.3.9). Genes: aceB (Pro02_06210, A0A8J3S219)
  glyoxylate + acetyl-CoA + H2O = (S)-malate + CoA + H(+) [RHEA:18181]
